# Folate biosynthesis - Kosakonia cowanii
KEGG pathway kco00790
Organism: Kosakonia cowanii (Prokaryotes > Bacteria > Enterobacteria > Kosakonia)
Projected from a reference pathway through KEGG orthologs, so not all of it need apply to this organism.
Class: Metabolism > Metabolism of cofactors and vitamins

Tetrahydrofolate biosynthesis, GTP => THF (module M00126, complete in this genome):
1) GTP => Formamidopyrimidine nucleoside triphosphate. GTP + H2O <=> Formamidopyrimidine nucleoside triphosphate (R00428, EC 3.5.4.16). Catalysed by GTP cyclohydrolase IA: BWI95_20610.
2) Formamidopyrimidine nucleoside triphosphate => 2,5-Diaminopyrimidine nucleoside triphosphate. Formamidopyrimidine nucleoside triphosphate + H2O <=> 2,5-Diaminopyrimidine nucleoside triphosphate + Formate (R05046, EC 3.5.4.16). Catalysed by GTP cyclohydrolase IA: BWI95_20610.
3) 2,5-Diaminopyrimidine nucleoside triphosphate <=> 2,5-Diamino-6-(5'-triphosphoryl-3',4'-trihydroxy-2'-oxopentyl)-amino-4-oxopyrimidine (R05048, EC 3.5.4.16). Catalysed by GTP cyclohydrolase IA: BWI95_20610.
4) 2,5-Diamino-6-(5'-triphosphoryl-3',4'-trihydroxy-2'-oxopentyl)-amino-4-oxopyrimidine => 7,8-Dihydroneopterin 3'-triphosphate. 7,8-Dihydroneopterin 3'-triphosphate + H2O <=> 2,5-Diamino-6-(5'-triphosphoryl-3',4'-trihydroxy-2'-oxopentyl)-amino-4-oxopyrimidine (R04639, EC 3.5.4.16). Catalysed by GTP cyclohydrolase IA: BWI95_20610.
5) 7,8-Dihydroneopterin 3'-triphosphate => Dihydroneopterin phosphate. 7,8-Dihydroneopterin 3'-triphosphate + H2O <=> Dihydroneopterin phosphate + Diphosphate (R04638, EC 3.6.1.67). Catalysed by dihydroneopterin triphosphate diphosphatase: BWI95_19135.
6) Dihydroneopterin phosphate => 7,8-Dihydroneopterin. Reaction R04621. No gene is listed for this step.
- Alternative to steps 5-6: 7,8-Dihydroneopterin 3'-triphosphate => 7,8-Dihydroneopterin. 7,8-Dihydroneopterin 3'-triphosphate + 3 H2O <=> 7,8-Dihydroneopterin + 3 Orthophosphate (R04620, EC 3.1.3.1). Catalysed by alkaline phosphatase: BWI95_10725.
7) 7,8-Dihydroneopterin => 6-(Hydroxymethyl)-7,8-dihydropterin. 7,8-Dihydroneopterin <=> Glycolaldehyde + 6-(Hydroxymethyl)-7,8-dihydropterin (R03504, EC 4.1.2.25). Catalysed by 7,8-dihydroneopterin aldolase/epimerase/oxygenase: folB (BWI95_06850).
8) 6-(Hydroxymethyl)-7,8-dihydropterin => 6-Hydroxymethyl-7,8-dihydropterin diphosphate. ATP + 6-(Hydroxymethyl)-7,8-dihydropterin <=> AMP + 6-Hydroxymethyl-7,8-dihydropterin diphosphate (R03503, EC 2.7.6.3). Catalysed by 2-amino-4-hydroxy-6-hydroxymethyldihydropteridine diphosphokinase: BWI95_01620.
9) From the product of step 7: 6-(Hydroxymethyl)-7,8-dihydropterin => Dihydropteroate. 6-(Hydroxymethyl)-7,8-dihydropterin + 4-Aminobenzoate <=> Dihydropteroate + H2O (R03066, EC 2.5.1.15). Catalysed by dihydropteroate synthase: BWI95_07285.
10) From the product of step 8: 6-Hydroxymethyl-7,8-dihydropterin diphosphate => Dihydropteroate. 6-Hydroxymethyl-7,8-dihydropterin diphosphate + 4-Aminobenzoate <=> Diphosphate + Dihydropteroate (R03067, EC 2.5.1.15). Catalysed by dihydropteroate synthase: BWI95_07285.
11) Dihydropteroate => Dihydrofolate. ATP + Dihydropteroate + L-Glutamate <=> ADP + Orthophosphate + Dihydrofolate (R02237, EC 6.3.2.12, 6.3.2.17). Catalysed by dihydrofolate synthase / folylpolyglutamate synthase: BWI95_21170.
12) Dihydrofolate <=> Tetrahydrofolate. Tetrahydrofolate + NAD+ <=> Dihydrofolate + NADH + H+ (R00936, EC 1.5.1.3). Catalysed by dihydrofolate reductase: folA (BWI95_02050). Alternatively: Tetrahydrofolate + NADP+ <=> Dihydrofolate + NADPH + H+ (R00939, EC 1.5.1.3). Catalysed by dihydrofolate reductase: folA.

PreQ1 biosynthesis, GTP => 7-Aminomethyl-7-deazaguanine (module M00988, complete in this genome):
1) GTP => Formamidopyrimidine nucleoside triphosphate. Reaction R00428 (BWI95_20610), as in step 1 of module M00126.
2) Formamidopyrimidine nucleoside triphosphate => 2,5-Diaminopyrimidine nucleoside triphosphate. Reaction R05046 (BWI95_20610), as in step 2 of module M00126.
3) 2,5-Diaminopyrimidine nucleoside triphosphate => 2,5-Diamino-6-(5'-triphosphoryl-3',4'-trihydroxy-2'-oxopentyl)-amino-4-oxopyrimidine. Reaction R05048 (BWI95_20610), as in step 3 of module M00126.
4) 2,5-Diamino-6-(5'-triphosphoryl-3',4'-trihydroxy-2'-oxopentyl)-amino-4-oxopyrimidine => 7,8-Dihydroneopterin 3'-triphosphate. Reaction R04639 (BWI95_20610), as in step 4 of module M00126.
5) 7,8-Dihydroneopterin 3'-triphosphate => 6-Carboxy-5,6,7,8-tetrahydropterin. 7,8-Dihydroneopterin 3'-triphosphate + H2O <=> 6-Carboxy-5,6,7,8-tetrahydropterin + Acetaldehyde + Triphosphate (R09959, EC 4.1.2.50). Catalysed by 6-pyruvoyltetrahydropterin/6-carboxytetrahydropterin synthase: BWI95_10230.
6) 6-Carboxy-5,6,7,8-tetrahydropterin => 7-Carboxy-7-carbaguanine. 6-Carboxy-5,6,7,8-tetrahydropterin <=> 7-Carboxy-7-carbaguanine + Ammonia (R10002, EC 4.3.99.3). Catalysed by 7-carboxy-7-deazaguanine synthase: BWI95_10225.
7) 7-Carboxy-7-carbaguanine => 7-Cyano-7-carbaguanine. 2 ATP + Ammonia + 7-Carboxy-7-carbaguanine <=> 2 AMP + 2 Diphosphate + 7-Cyano-7-carbaguanine (R09978, EC 6.3.4.20). Catalysed by 7-cyano-7-deazaguanine synthase: BWI95_11140.
8) 7-Cyano-7-carbaguanine => 7-Aminomethyl-7-carbaguanine. 7-Aminomethyl-7-carbaguanine + 2 NADP+ <=> 7-Cyano-7-carbaguanine + 2 NADPH + 2 H+ (R07605, EC 1.7.1.13). Catalysed by 7-cyano-7-deazaguanine reductase: BWI95_10130.

Molybdenum cofactor biosynthesis, GTP => molybdenum cofactor (module M00880, complete in this genome):
1) GTP => (8S)-3',8-Cyclo-7,8-dihydroguanosine 5'-triphosphate. GTP + S-Adenosyl-L-methionine + Reduced acceptor <=> (8S)-3',8-Cyclo-7,8-dihydroguanosine 5'-triphosphate + 5'-Deoxyadenosine + L-Methionine + Acceptor (R09394, EC 4.1.99.22). Catalysed by GTP 3',8-cyclase: moaA (BWI95_12685).
2) (8S)-3',8-Cyclo-7,8-dihydroguanosine 5'-triphosphate => Precursor Z. (8S)-3',8-Cyclo-7,8-dihydroguanosine 5'-triphosphate + H2O <=> Precursor Z + Diphosphate (R11372, EC 4.6.1.17). Catalysed by cyclic pyranopterin monophosphate synthase: BWI95_12695.
3) Precursor Z => Molybdopterin. Precursor Z + 2 Thiocarboxy-[sulfur-carrier protein] <=> Molybdopterin + 2 Sulfur-carrier protein (R09395, EC 2.8.1.12). Catalysed by molybdopterin synthase catalytic subunit: moaE (BWI95_12705).
4) Molybdopterin => Adenylated molybdopterin. ATP + Molybdopterin <=> Diphosphate + Adenylated molybdopterin (R09726, EC 2.7.7.75). Catalysed by molybdopterin adenylyltransferase: BWI95_12690; molybdopterin adenylyltransferase: BWI95_02170.
5) Adenylated molybdopterin => Molybdoenzyme molybdenum cofactor. Adenylated molybdopterin + Molybdate <=> Molybdoenzyme molybdenum cofactor + AMP + H2O (R09735, EC 2.10.1.1). Catalysed by molybdopterin molybdotransferase: BWI95_12965.

Further reactions:
- GTP => 2,5-Diamino-6-(5-phospho-D-ribosylamino)pyrimidin-4(3H)-one. GTP + 4 H2O <=> Formate + 2,5-Diamino-6-(5-phospho-D-ribosylamino)pyrimidin-4(3H)-one + 2 Orthophosphate (R00425, EC 3.5.4.25). Catalysed by GTP cyclohydrolase II: BWI95_17395.
- 7,8-Dihydroneopterin 3'-triphosphate => 6-Pyruvoyltetrahydropterin. 7,8-Dihydroneopterin 3'-triphosphate <=> 6-Pyruvoyltetrahydropterin + Triphosphate (R04286, EC 4.2.3.12). Catalysed by 6-pyruvoyltetrahydropterin/6-carboxytetrahydropterin synthase: BWI95_10230.
- 7,8-Dihydroneopterin => 7,8-Dihydroxanthopterin. 7,8-Dihydroneopterin + Oxygen <=> 7,8-Dihydroxanthopterin + Formate + Glycolaldehyde (R11037, EC 1.13.11.81). Catalysed by 7,8-dihydroneopterin aldolase/epimerase/oxygenase: folB.
- 7,8-Dihydroneopterin <=> 7,8-Dihydromonapterin (R11073, EC 5.1.99.8). Catalysed by 7,8-dihydroneopterin aldolase/epimerase/oxygenase: folB.
- Dihydrofolate <=> Folate. Dihydrofolate + NAD+ <=> Folate + NADH + H+ (R02235, EC 1.5.1.3). Catalysed by dihydrofolate reductase: folA.
- Folate => Tetrahydrofolate. Tetrahydrofolate + 2 NAD+ <=> Folate + 2 NADH + 2 H+ (R00937, EC 1.5.1.3). Catalysed by dihydrofolate reductase: folA.
- Tetrahydrofolate <=> THF-L-glutamate. ATP + Tetrahydrofolate + L-Glutamate <=> ADP + Orthophosphate + THF-L-glutamate (R00942, EC 6.3.2.17). Catalysed by dihydrofolate synthase / folylpolyglutamate synthase: BWI95_21170.
- Folate => Tetrahydrofolate. Tetrahydrofolate + 2 NADP+ <=> Folate + 2 NADPH + 2 H+ (R00940, EC 1.5.1.3). Catalysed by dihydrofolate reductase: folA.
- Dihydrofolate <=> Folate. Dihydrofolate + NADP+ <=> Folate + NADPH + H+ (R02236, EC 1.5.1.3). Catalysed by dihydrofolate reductase: folA.
- 7,8-Dihydrobiopterin => Tetrahydrobiopterin. Tetrahydrobiopterin + NADP+ <=> 7,8-Dihydrobiopterin + NADPH + H+ (R11765, EC 1.5.1.3). Catalysed by dihydrofolate reductase: folA.
- Molybdoenzyme molybdenum cofactor => Guanylyl molybdenum cofactor. Molybdoenzyme molybdenum cofactor + GTP <=> Guanylyl molybdenum cofactor + Diphosphate (R11581, EC 2.7.7.77). Catalysed by molybdenum cofactor guanylyltransferase: mobA (BWI95_01300).
- Molybdoenzyme molybdenum cofactor => Cytidylyl molybdenum cofactor. Molybdoenzyme molybdenum cofactor + CTP <=> Cytidylyl molybdenum cofactor + Diphosphate (R11582, EC 2.7.7.76). Catalysed by molybdenum cofactor cytidylyltransferase: BWI95_10565, BWI95_21625.
- Chorismate => 4-Amino-4-deoxychorismate. Chorismate + L-Glutamine <=> 4-Amino-4-deoxychorismate + L-Glutamate (R01716, EC 2.6.1.85). Catalysed by para-aminobenzoate synthetase component II: BWI95_09640; para-aminobenzoate synthetase component I: pabB (BWI95_18570).
- 4-Amino-4-deoxychorismate => 4-Aminobenzoate. 4-Amino-4-deoxychorismate <=> 4-Aminobenzoate + Pyruvate (R05553, EC 4.1.3.38). Catalysed by 4-amino-4-deoxychorismate lyase: BWI95_14280.
- THF-polyglutamate <=> THF-polyglutamate. ATP + THF-polyglutamate(n) + L-Glutamate <=> ADP + Orthophosphate + THF-polyglutamate(n+1) (R04241, EC 6.3.2.17). Catalysed by dihydrofolate synthase / folylpolyglutamate synthase: BWI95_21170.

Modules complete in this genome:
- Tetrahydrofolate biosynthesis, GTP => THF (M00126)
- Molybdenum cofactor biosynthesis, GTP => molybdenum cofactor (M00880)
- PreQ1 biosynthesis, GTP => 7-Aminomethyl-7-deazaguanine (M00988)
